lipoate biosynthesis and incorporation II

Organism: Streptococcus pneumoniae TIGR4
Source: SPNE170187Cyc 17.0 (computationally predicted pathway/genome database)

Identifier: PWY0-1275
Pathway class: Lipoate Biosynthesis
Evidence: computational

Steps:
1. a [lipoyl-carrier protein]-L-lysine + octanoate + ATP => a [lipoyl-carrier protein] N6-octanoyl-L-lysine + AMP + diphosphate (EC 6.3.1.20; RXN0-5098)
   enzyme: lipoate-protein ligase, encoded by SP_1160; located in cytoplasm
2. a [lipoyl-carrier protein] N6-octanoyl-L-lysine + 2 S-adenosyl-L-methionine + 2 S2- => a [lipoyl-carrier protein] N6-lipoyl-L-lysine + 2 5'-deoxyadenosine + 2 L-methionine (EC 2.8.1.8; RXN0-949)
   no enzyme is linked to this step in the database

Genes (1): SP_1160
